A KEGG organism pathway
Organism: Chryseobacterium shandongense (Prokaryotes > Bacteria > Bacteroidota > Chryseobacterium)
Genes are placed on KEGG's reference pathway by orthology. The organism may not use every step.

Reactions
* Decaprenol phosphate + UDP-N-acetyl-D-glucosamine => GlcNAc-pyrophosphoryldecaprenol. UDP-N-acetyl-D-glucosamine + Decaprenol phosphate <=> UMP + GlcNAc-pyrophosphoryldecaprenol (R12075, EC 2.7.8.35). Catalysed by UDP-GlcNAc:undecaprenyl-phosphate/decaprenyl-phosphate GlcNAc-1-phosphate transferase: EG350_01730, EG350_11930.

Other genes on the map
* EG350_10250: hypothetical protein [K13687; EC 2.4.2.-]

The pathway described above: Arabinogalactan biosynthesis - Mycobacterium - Chryseobacterium shandongense
KEGG pathway csha00572
Class: Metabolism > Glycan biosynthesis and metabolism

Just like lipoarabinomannan (map00571), arabinogalactan (AG) is a major heteropolysaccharide found on the mycobacterium cell wall. AG consists of a linear galactan chain of galactofuranosyl (Galf) residues covalently connected to peptidoglycan (PG), with branches of three similar arabinan chains comprising arabinofuranosyl (Araf) residues. The non-reducing ends of arabinans are often covalently attached to the long fatty acids of mycolic acids. Thus, the covalently linked network of PG and mycolylated AG, termed the mycolyl-arabinogalactan-peptidoglycan (mAGP) complex, forms an exceptionally robust cell wall and provides a permeability barrier to antibiotics.
